Metabolic network seed_Seed85962_1 of Helicobacter pylori (strain ATCC 700392 / 26695) (Campylobacter pylori): one group of reactions.

- RXN0-6974.c (rxn12635): glycyl-L-methionine + H2O <=> glycine + L-methionine [cytoplasm]. Genes: peg.563 or peg.1287
- RXN0-6976.c (rxn12639): L-alanine + L-glutamine <=> L-alanyl-L-glutamine + H2O [cytoplasm]. Genes: peg.563 or peg.1287
- RXN0-6977.c (rxn12641): L-alanine + glycine <=> L-alanylglycine + H2O [cytoplasm]. Genes: peg.563 or peg.1287
- RXN0-6978.c (rxn12642): L-alanine + L-histidine <=> L-alanyl-L-histidine + H2O [cytoplasm]. Genes: peg.563 or peg.1287
- RXN0-6983.c (rxn12646): glycyl-L-glutamine + H2O <=> glycine + L-glutamine [cytoplasm]. Genes: peg.563 or peg.1287
- Gly-Cys aminopeptidase (rxn12844): glycine + L-cysteine <=> Gly-Cys + H2O [cytoplasm]. Genes: peg.563 or peg.1287
- Gly-Try aminopeptidase (rxn12847): L-tyrosine + glycine <=> Gly-Tyr + H2O [cytoplasm]. Genes: peg.563 or peg.1287
- Gly-Phe aminopeptidase (rxn12846): glycine + L-phenylalanine <=> Gly-Phe + H2O [cytoplasm]. Genes: peg.563 or peg.1287
- RXN0-6975.c (rxn12633): L-alanine + L-aspartate <=> L-alanyl-L-aspartate + H2O [cytoplasm]. Genes: peg.563 or peg.1287
- RXN0-6979.c (rxn12643): L-alanine + L-leucine <=> L-alanyl-L-leucine + H2O [cytoplasm]. Genes: peg.563 or peg.1287
- RXN0-6987.c (rxn12637): L-aspartate + glycine <=> glycyl-L-aspartate + H2O [cytoplasm]. Genes: peg.563 or peg.1287
- Gly-Leu aminopeptidase (rxn12845): L-leucine + glycine <=> glycyl-L-leucine + H2O [cytoplasm]. Genes: peg.563 or peg.1287
- L-cysteinylglycine dipeptidase (rxn00650): L-cysteinylglycine + H2O <=> glycine + L-cysteine [cytoplasm]. Genes: peg.563 or peg.1287

Group: Hydrolases: acting on peptide bonds (peptidases) (EC 3.4)
